Pathway: Vancomycin resistance - Rhodococcus opacus PD630
KEGG pathway roa01502
Organism: Rhodococcus opacus PD630 (Prokaryotes > Bacteria > Actinomycetota > Rhodococcus)
Derived from the reference map by orthology, which does not show that the pathway is active here.
Class: Human Diseases > Drug resistance: antimicrobial

Vancomycin (VCM) is a glycopeptide antibiotic agent that inhibits the synthesis of peptidolgycan in the production of bacterial cell walls. It is active in most Gram-positive bacteria and acts by binding to the D-Ala-D-Ala C-terminus of pentapeptide, thus blocking the addition of subunits to the peptidoglycan backbone. The resistance to VCM was first described among enterococci in the late 1980s in Europe. Subsequently, vancomycin-resistant enteococci (VRE) have been observed in many countries. The genes encoding resistance are carried on plasmids that can tranfer themselves from cell to cell and on tranponsons that can jump from plamids to the chromosome. Up to now, at least six resistance operon types are characterized, namely VanA, VanB, VanC, VanD, VanE and VanG. The VanA and VanB operons are detected on plasmids or in the chromosome, whereas the rest are found in the chromosome. In addition, Streptomyces, which is non-pathogenic, non-glycopeptide-producing actinomycete, also shows high-level resistance to VCM. In Streptomyces, novel genes (vanK and vanJ) are characterized with no counterparts found in the resistance clusters of pathogenic bacteria. The expression of vancomycin resistance pathway is induced by the VanS-VanR two component system, and D-Ala-D-Lac or D-Ala-D-Ser dipsipeptides are formed in place of D-Ala-D-Ala dipeptide. Thus, VCM cannot bind to pentadepsipeptide[D-Lac] or pentadepsipeptide[D-Ser]. The D-Ala-D-Lac variation shows high levels of resistance to VCM, especially in VanA type, wheras the D-Ala-D-Ser variation shows low levels of resistance. The modified pepidoglycan can interact with cross-linking enzymes (PBPs), thus cell wall is successfully formed.

Genes
  Pd630_LPD03175: D-alanine--D-alanine ligase [K01921; EC 6.3.2.4]
  Pd630_LPD02830: Alanine racemase [K01775; EC 5.1.1.1]
  Pd630_LPD04259: Alanine racemase [K01775; EC 5.1.1.1]
  Pd630_LPD05187: UDP-N-acetylmuramoyl-tripeptide--D-alanyl-D-alanine ligase [K01929; EC 6.3.2.10]
  Pd630_LPD05186: Phospho-N-acetylmuramoyl-pentapeptide-transferase [K01000; EC 2.7.8.13]
  Pd630_LPD05183: UDP-N-acetylglucosamine--N-acetylmuramyl-(pentapeptide) pyrophosphoryl-undecaprenol N-acetylglucosamine transferase [K02563; EC 2.4.1.227]
